Clusters of the STRING functional association network
Organism: Sus scrofa
Each line gives the genes, then the name.

LPAR3, P2RY1, F2RL3, LPAR4, F2R, LPAR2, LPAR5, LPAR1, F2RL2, CHRM2 -> Lysophosphatidic acid receptor activity, and Protease-activated receptor
LPAR3, LPAR4, LPAR2, LPAR5, LPAR1 -> Lysophosphatidic acid receptor activity
MCHR1, GALR3, PMCH, SSTR1, AGRP, CORT, OPRM1, MCHR2, PENK, OPRK1, MC3R, NPY1R, NPY5R, NPY2R, GHRL, GHSR, MBOAT4, SSTR2, PPY, MLNR, PYY, POMC, OPRD1, MC1R, GALR2, MC5R, C5AR1, PDYN, OPRL1, SPX, SSTR5, LOC110255184, PSAP, GPR37L1, NPBWR2, APLNR, LOC100626378, NPY, MRAP, GAL, A0A287B0W3_PIG, SST, APELA, PNOC, GALP, NPB, MLN, GALR1, APLN, GPR37, NPW, SSTR3 -> Neuropeptide signaling pathway, and Melanocortin/ACTH receptor
MCHR1, GALR3, PMCH, SSTR1, CORT, OPRM1, MCHR2, PENK, OPRK1, NPY1R, NPY5R, NPY2R, SSTR2, PPY, PYY, OPRD1, GALR2, C5AR1, PDYN, OPRL1, SPX, SSTR5, PSAP, GPR37L1, NPBWR2, NPY, GAL, SST, PNOC, GALP, NPB, GALR1, GPR37, NPW, SSTR3 -> Neuropeptide binding, and Neuropeptide
MCHR1, PMCH, SSTR1, CORT, OPRM1, MCHR2, PENK, OPRK1, NPY1R, NPY5R, NPY2R, SSTR2, PPY, PYY, OPRD1, C5AR1, PDYN, OPRL1, SSTR5, PSAP, GPR37L1, NPBWR2, NPY, SST, PNOC, NPB, GPR37, NPW, SSTR3 -> Neuropeptide binding, and Neuropeptide
MCHR1, PMCH, SSTR1, CORT, OPRM1, MCHR2, PENK, OPRK1, SSTR2, OPRD1, C5AR1, PDYN, OPRL1, SSTR5, PSAP, GPR37L1, NPBWR2, SST, PNOC, NPB, GPR37, NPW, SSTR3 -> Neuropeptide binding, and Opioid peptide
SSTR1, CORT, OPRM1, PENK, OPRK1, SSTR2, OPRD1, PDYN, OPRL1, SSTR5, NPBWR2, SST, PNOC, NPB, NPW, SSTR3 -> Neuropeptide binding, and Opioid peptide
SSTR1, CORT, SSTR2, SSTR5, SST -> Somatostatin receptor family, and Somatostatin
OPRM1, PENK, OPRK1, OPRD1, PDYN -> Opioid receptor, and Opioid peptide
NPY1R, NPY2R, PPY, PYY, NPY -> Pancreatic hormone-like, and Neuropeptide Y receptor family
GALR3, GALR2, GAL, GALP, GALR1 -> Galanin receptor activity
AGRP, MC3R, GHRL, GHSR, MBOAT4, MLNR, POMC, MC1R, MC5R, LOC110255184, LOC100626378, MRAP, A0A287B0W3_PIG, MLN -> Mixed, incl. Opioids neuropeptide, and Melanocortin/ACTH receptor
MC3R, POMC, MC1R, MC5R, MRAP -> Melanocortin/ACTH receptor, and Endorphin
AGRP, GHRL, GHSR, MBOAT4, MLNR, MLN -> Motilin/ghrelin, and Growth hormone secretagogue receptor/motilin receptor
VIP, CRH, CRSP3, CRSP-2, F1S983_PIG, ADM, CRHBP, GCG, RAMP1, CRHR1, RAMP2, HTR6, CALCB, SCTR, GIP, FAP, GLP2R, SCT, CALCRL, CALCB-2, VIPR2, ADCYAP1R1, UCN2, RAMP3, IAPP, ADCYAP1, CALCR, VIPR1, GIPR, HTR4, GLP1R, GCGR, CRHR2 -> Class B/2 (Secretin family receptors), and Calcitonin
VIP, CRSP3, CRSP-2, F1S983_PIG, ADM, GCG, RAMP1, RAMP2, HTR6, CALCB, SCTR, GIP, FAP, GLP2R, SCT, CALCRL, CALCB-2, VIPR2, ADCYAP1R1, RAMP3, IAPP, ADCYAP1, CALCR, VIPR1, GIPR, HTR4, GLP1R, GCGR -> Mixed, incl. Calcitonin/adrenomedullin, and GPCR, family 2, extracellular hormone receptor domain
VIP, GCG, SCTR, GIP, FAP, GLP2R, SCT, VIPR2, ADCYAP1R1, ADCYAP1, VIPR1, GIPR, GLP1R, GCGR -> Mixed, incl. Glucagon like hormones, and Cellular response to glucagon stimulus
GCG, GIP, GLP2R, GIPR, GLP1R -> Glucagon receptor binding, and Cellular response to glucagon stimulus
VIP, VIPR2, ADCYAP1R1, ADCYAP1, VIPR1 -> Vasoactive intestinal polypeptide receptor activity, and VIP/GHRH-like
OR51A7, HSPB9, OAZ2, CSNK1G1, DNAJC8 -> Mixed, incl. Casein kinase 1 gamma C-terminal, and Ornithine decarboxylase antizyme
CRSP3, CRSP-2, ADM, RAMP1, RAMP2, CALCB, CALCRL, CALCB-2, RAMP3, IAPP, CALCR -> Calcitonin/adrenomedullin, and Calcitonin family receptor activity
ADM, RAMP1, RAMP2, CALCRL, CALCB-2, RAMP3 -> Calcitonin family receptor signaling pathway, and RAMP domain superfamily
CRH, CRHBP, CRHR1, UCN2, CRHR2 -> Corticotropin-releasing factor, and Corticotrophin-releasing factor receptor activity
PTGER3, GNAI3, GNB2, PRKCE, DRD3, CHRM4, GNG14, PTGER1, MTNR1B, GNGT1, GNAI1, LOC100154782, KCNJ5, GNG2, PTGER4, GNG8, PTGER2, GPR50, PREX1, GNB4, GNAO1, LOC110255211, GNB1, MTNR1A, KCNJ6, KCNJ15, GPSM1, GABBR2, KCNJ3, HTR1B, HTR7, KCNJ9, HTR1D, LOC100621431, KCNJ16, GABBR1, GNG10, GRK2 -> Mixed, incl. G protein gated Potassium channels, and Prostaglandin E receptor activity
PTGER3, GNAI3, GNB2, PRKCE, DRD3, CHRM4, GNG14, MTNR1B, GNGT1, GNAI1, LOC100154782, GNG2, GNG8, GPR50, PREX1, GNB4, GNAO1, LOC110255211, GNB1, MTNR1A, GPSM1, HTR1B, HTR7, HTR1D, LOC100621431, GNG10, GRK2 -> Mixed, incl. ADP signalling through P2Y purinoceptor 12, and Melatonin receptor family
PTGER3, GNAI3, GNB2, PRKCE, DRD3, CHRM4, GNGT1, GNAI1, LOC100154782, GNG2, GNG8, GNB4, GNAO1, GNB1, GPSM1, HTR1B, HTR7, HTR1D, LOC100621431, GNG10, GRK2 -> ADP signalling through P2Y purinoceptor 12, and 5-hydroxytryptamine receptor family
PTGER3, GNAI3, GNB2, DRD3, CHRM4, GNGT1, GNAI1, LOC100154782, GNG8, GNAO1, GNB1, GPSM1 -> Mixed, incl. ADP signalling through P2Y purinoceptor 12, and Intestine smooth muscle contraction
PTGER3, GNAI3, GNB2, DRD3, GNAI1, GPSM1 -> Mixed, incl. G-protein alpha subunit, group I, and Intestine smooth muscle contraction
CHRM4, GNGT1, LOC100154782, GNG8, GNAO1, GNB1 -> G beta:gamma signalling through BTK, and G protein-coupled serotonin receptor binding
GNG2, GNB4, HTR1B, HTR1D, GRK2 -> 5-hydroxytryptamine receptor family, and Edg-2 lysophosphatidic acid receptor binding
HRH4, HDC, LOC100516420, HNMT, AOC1 -> Histamine metabolic process, and Histamine receptor activity
KCNJ5, KCNJ6, GABBR2, KCNJ3, KCNJ9, GABBR1 -> G-protein activated inward rectifier potassium channel activity, and G protein-coupled GABA receptor complex
TAS2R9, GNB3, GRM4, TAS1R3, TAS1R1, GNG13, GNAI2, GRM2, GRM6, GRM3, TAS2R41, TAS2R39, TAS2R4, TAS2R3, GRM8, TAS2R7, LOC100154902, TAS2R16, TAS1R2, GRM7, TAS2R10 -> Class C/3 (Metabotropic glutamate/pheromone receptors)
GNB3, TAS1R3, TAS1R1, GNG13, TAS2R41, TAS2R39, TAS2R4, TAS2R3, TAS2R7, TAS2R16, TAS1R2, TAS2R10 -> Sensory perception of sweet, bitter, and umami (glutamate) taste
GNB3, TAS1R3, TAS1R1, GNG13, TAS2R39, TAS1R2 -> Sensory perception of sweet, bitter, and umami (glutamate) taste
TAS2R4, TAS2R3, TAS2R7, TAS2R16, TAS2R10 -> Taste receptor type 2
GRM4, GNAI2, GRM2, GRM6, GRM3 -> GPCR, family 3, metabotropic glutamate receptor
RGS17, TRPM1, RGS20, RGS4, RGS12, RIC8A, GNAT3, RGS11, GNB5, RGS1, RGS21, RGS18, RGS2, RGS7, RGS13, RGS19, GPR158, RGS16, RGS3, LRIT3, RGS5, RGS6 -> Regulator of G protein signalling domain, and Synembryn
RGS17, RGS20, RGS4, RGS12, RIC8A, GNAT3, RGS1, RGS21, RGS18, RGS2, RGS13, RGS19, RGS16, RGS3, RGS5, RGS6 -> RGS, subdomain 1/3, and Synembryn
RGS20, RGS4, RGS12, RGS1, RGS21, RGS18, RGS13, RGS3, RGS5, RGS6 -> RGS, subdomain 1/3, and Regulator of G protein signaling 6/7/9/11
